Organism: Pseudidiomarina woesei. Proteins placed by automatic annotation (unreviewed entries).

Sub-pathway: (R)-lactate from methylglyoxal
Step 1 of 2: lactoylglutathione lyase (EC 4.4.1.5). Genes: Ga0061064_0449 (A0A0K6GX50)
  (R)-S-lactoylglutathione = methylglyoxal + glutathione [RHEA:19069]
Step 2 of 2: hydroxyacylglutathione hydrolase (EC 3.1.2.6). Genes: gloB (Ga0061064_0981, A0A0K6H1E4)
  an S-(2-hydroxyacyl)glutathione + H2O = a 2-hydroxy carboxylate + glutathione + H(+) [RHEA:21864]

Pathway: methylglyoxal degradation (secondary metabolite metabolism) in Pseudidiomarina woesei.
